# Protein homeostasis > ubiquitin-proteasome system > N-degron pathways > Pro/N-degron pathway > GID ubiquitination complex > deubiquitinase component (GID6/UBP14)

Organism: Brassica napus
Source: MapMan bin assignment (PLAZA 5.0)

Genes assigned to this bin (4):
- A03p41850
- A05p28190
- C03p51230
- C05p43630

Identifier: 19.2.1.3.1.6
Parent bin: Protein homeostasis > ubiquitin-proteasome system > N-degron pathways > Pro/N-degron pathway > GID ubiquitination complex
